Pyruvate fermentation in Dubosiella newyorkensis

Class: Fermentation. Proteins placed by automatic annotation (unreviewed entries).

Sub-pathway: formate from pyruvate
Step 1 of 1: formate C-acetyltransferase (EC 2.3.1.54). Genes: BO225_03900 (A0A1U7NNY3)
  formate + acetyl-CoA = pyruvate + CoA [RHEA:11844]
